# Nitrogen metabolism - Niallia circulans
KEGG pathway bcir00910
Organism: Niallia circulans (Prokaryotes > Bacteria > Bacilli > Niallia)
Derived from the reference map by orthology, which does not show that the pathway is active here.
Class: Metabolism > Energy metabolism

[Assimilatory nitrate reduction, nitrate => ammonia (module M00531, partly present)]
1. Nitrate <=> Nitrite. Nitrite + Acceptor + H2O <=> Nitrate + Reduced acceptor (R00798, EC 1.7.99.-). Catalysed by nitrate reductase / nitrite oxidoreductase, alpha subunit: C2I06_18285; nitrate reductase / nitrite oxidoreductase, beta subunit: narH (C2I06_18280); nitrate reductase gamma subunit: narI (C2I06_18270).
2. Nitrite => Ammonia. Ammonia + 3 NAD+ + 2 H2O <=> Nitrite + 3 NADH + 3 H+ (R00787, EC 1.7.1.4). Catalysed by nitrite reductase [NAD(P)H] small subunit: nirD (C2I06_01470); nitrite reductase [NAD(P)H] large subunit: C2I06_01465. Alternatively: Ammonia + 3 NADP+ + 2 H2O <=> Nitrite + 3 NADPH + 3 H+ (R00789, EC 1.7.1.4). Catalysed by nitrite reductase [NAD(P)H] small subunit: nirD; nitrite reductase [NAD(P)H] large subunit: C2I06_01465.

[Further reactions]
Nitrate => Nitrite. Nitrate + Hydroquinone <=> Nitrite + Quinone + H2O (R09497, EC 1.7.5.1). Catalysed by nitrate reductase / nitrite oxidoreductase, alpha subunit: C2I06_18285; nitrate reductase / nitrite oxidoreductase, beta subunit: narH; nitrate reductase gamma subunit: narI.
Ammonia => L-Glutamine. ATP + L-Glutamate + Ammonia <=> ADP + Orthophosphate + L-Glutamine (R00253, EC 6.3.1.2). Catalysed by glutamine synthetase: glnA (C2I06_05330), glnA (C2I06_05680).
L-Glutamate <=> Ammonia. L-Glutamate + NAD+ + H2O <=> 2-Oxoglutarate + Ammonia + NADH + H+ (R00243, EC 1.4.1.2). Catalysed by glutamate dehydrogenase: C2I06_08350.
L-Glutamate <=> Ammonia. L-Glutamate + NADP+ + H2O <=> 2-Oxoglutarate + Ammonia + NADPH + H+ (R00248, EC 1.4.1.13, 1.4.1.4). Catalysed by glutamate dehydrogenase (NADP+): C2I06_01430; glutamate synthase (NADPH) large chain: C2I06_06070; glutamate synthase (NADPH) small chain: C2I06_06075.
L-Glutamine => L-Glutamate. 2 L-Glutamate + NADP+ <=> L-Glutamine + 2-Oxoglutarate + NADPH + H+ (R00114, EC 1.4.1.13). Catalysed by glutamate synthase (NADPH) large chain: C2I06_06070; glutamate synthase (NADPH) small chain: C2I06_06075.
CO2 => HCO3-. HCO3- + H+ <=> CO2 + H2O (R10092, EC 4.2.1.1). Catalysed by carbonic anhydrase: C2I06_11990.

[Other genes on the map]
C2I06_18215: nitrate/nitrite transporter [K02575]
